Organism: Roseibium hamelinense. Proteins placed by automatic annotation (unreviewed entries).

Sub-pathway: N(2)-acetyl-L-ornithine from L-glutamate
Step 1 of 4: amino-acid N-acetyltransferase (EC 2.3.1.1); glutamate N-acetyltransferase (EC 2.3.1.35). Genes: argJ (JM93_04241, A0A562SG49)
  L-glutamate + acetyl-CoA = N-acetyl-L-glutamate + CoA + H(+) [RHEA:24292]
  N(2)-acetyl-L-ornithine + L-glutamate = N-acetyl-L-glutamate + L-ornithine [RHEA:15349]
Step 2 of 4: acetylglutamate kinase (EC 2.7.2.8). Genes: argB (JM93_04029, A0A562SHN3)
  N-acetyl-L-glutamate + ATP = N-acetyl-L-glutamyl 5-phosphate + ADP [RHEA:14629]
Step 3 of 4: N-acetyl-gamma-glutamyl-phosphate reductase (EC 1.2.1.38). Genes: argC (JM93_03242, A0A562SNG7)
  N-acetyl-L-glutamate 5-semialdehyde + phosphate + NADP(+) = N-acetyl-L-glutamyl 5-phosphate + NADPH + H(+) [RHEA:21588]
Step 4 of 4: acetylornithine transaminase (EC 2.6.1.11). Genes: argD (JM93_02937, A0A562STN0)
  N(2)-acetyl-L-ornithine + 2-oxoglutarate = N-acetyl-L-glutamate 5-semialdehyde + L-glutamate [RHEA:18049]

Sub-pathway: carbamoyl phosphate from bicarbonate
Step 1 of 1: carbamoyl-phosphate synthase (glutamine-hydrolyzing) (EC 6.3.5.5). Genes: carA (JM93_01035, A0A562T8Z8)
  hydrogencarbonate + L-glutamine + 2 ATP + H2O = carbamoyl phosphate + L-glutamate + 2 ADP + phosphate + 2 H(+) [RHEA:18633]
  L-glutamine + H2O = L-glutamate + NH4(+) [RHEA:15889]
Step 1 of 1: carbamoyl-phosphate synthase (glutamine-hydrolyzing) (EC 6.3.5.5); carbamoyl-phosphate synthase (ammonia) (EC 6.3.4.16). Genes: carB (JM93_01032, A0A562TB15)
  hydrogencarbonate + L-glutamine + 2 ATP + H2O = carbamoyl phosphate + L-glutamate + 2 ADP + phosphate + 2 H(+) [RHEA:18633]
  hydrogencarbonate + NH4(+) + 2 ATP = carbamoyl phosphate + 2 ADP + phosphate + 2 H(+) [RHEA:18029]

Sub-pathway: L-arginine from L-ornithine and carbamoyl phosphate
Step 2 of 3: argininosuccinate synthase (EC 6.3.4.5). Genes: argG (JM93_03727, A0A562SMA0)
  L-citrulline + L-aspartate + ATP = 2-(N(omega)-L-arginino)succinate + AMP + diphosphate + H(+) [RHEA:10932]
Step 3 of 3: argininosuccinate lyase (EC 4.3.2.1). Genes: argH (JM93_03272, A0A562SNJ7)
  2-(N(omega)-L-arginino)succinate = fumarate + L-arginine [RHEA:24020]

Pathway: L-arginine biosynthesis (amino-acid biosynthesis) in Roseibium hamelinense.
